ABC transporters - Hydrogenimonas thermophila
KEGG pathway htm02010
Organism: Hydrogenimonas thermophila (Prokaryotes > Bacteria > Campylobacterota > Hydrogenimonas)
Derived from the reference map by orthology, which does not show that the pathway is active here.
Class: Environmental Information Processing > Membrane transport

Interactions and regulation (reference wiring, genes placed by orthology):
  Key: -> activation, -| inhibition, => induced expression, =| repressed expression, --- binding, -+- dissociation, ..> indirect effect, -/- lost interaction, ... state change.
  Orthophosphate is linked to the complex of pstB + pstA + pstC + pstS (relation type not given)
  Capsular polysaccharide is linked to the complex of RZR91_10040 [kpsM] + RZR91_10045 [kpsT] + RZR91_10050 [kpsE] (relation type not given)
  Molybdate is linked to the complex of RZR91_01035 [modC]/RZR91_01050 [modC] + modB + modA (relation type not given)
  Lipoprotein is linked to the complex of RZR91_11230 [lolD] + RZR91_07145 [lolC_E_F] (relation type not given)
  Lipopolysaccharide is linked to the complex of lptB + RZR91_02140 [lptG] + RZR91_05455 [lptF] (relation type not given)
  Phospholipid is linked to the complex of RZR91_06145 [mlaF]/RZR91_06250 [mlaF] + RZR91_06255 [mlaE]/RZR91_07010 [mlaE] + RZR91_03400 [mlaD]/RZR91_06245 [mlaD] (relation type not given)
  Zinc cation is linked to the complex of RZR91_00070 [znuC] + RZR91_00075 [znuB] + RZR91_00065 [znuA] (relation type not given)
  Cobalt ion is linked to the complex of RZR91_08600 [cbiQ] + RZR91_08605 [cbiM] + RZR91_08595 [cbiO] (relation type not given)
  Nickel is linked to the complex of RZR91_08600 [cbiQ] + RZR91_08605 [cbiM] + RZR91_08595 [cbiO] + RZR91_08620 [cbiK] (relation type not given)

Genes:
  modA (RZR91_01065): molybdate ABC transporter substrate-binding protein [K02020]
  modB (RZR91_01055): molybdate ABC transporter permease subunit [K02018]
  RZR91_01035: ATP-binding cassette domain-containing protein [K02017; EC 7.3.2.5]
  RZR91_01050: ATP-binding cassette domain-containing protein [K02017; EC 7.3.2.5]
  RZR91_03400: MlaD family protein [K02067]
  RZR91_06245: MlaD family protein [K02067]
  RZR91_06255: ABC transporter permease [K02066]
  RZR91_07010: ABC transporter permease [K02066]
  RZR91_06145: ABC transporter ATP-binding protein [K02065]
  RZR91_06250: ATP-binding cassette domain-containing protein [K02065]
  pstS (RZR91_09720): phosphate ABC transporter substrate-binding protein PstS [K02040]
  pstC (RZR91_09730): phosphate ABC transporter permease subunit PstC [K02037]
  pstA (RZR91_09735): phosphate ABC transporter permease PstA [K02038]
  pstB (RZR91_09740): phosphate ABC transporter ATP-binding protein PstB [K02036; EC 7.3.2.1]
  RZR91_00065: zinc ABC transporter substrate-binding protein [K09815]
  RZR91_00075: metal ABC transporter permease [K09816]
  RZR91_00070: ABC transporter ATP-binding protein [K09817; EC 7.2.2.20]
  RZR91_08605: energy-coupling factor ABC transporter permease [K02007]
  RZR91_08600: hypothetical protein [K02008]
  RZR91_08595: ABC transporter ATP-binding protein [K02006]
  RZR91_08620: DUF4198 domain-containing protein [K10094]
  RZR91_08615: hypothetical protein [K16915]
  RZR91_10050: hypothetical protein [K10107]
  RZR91_10040: ABC transporter permease [K09688]
  RZR91_10045: ABC transporter ATP-binding protein [K09689; EC 7.6.2.12]
  RZR91_07145: ABC transporter permease [K09808]
  RZR91_11230: ABC transporter ATP-binding protein [K09810; EC 7.6.2.-]
  RZR91_05455: LptF/LptG family permease [K07091]
  RZR91_02140: LptF/LptG family permease [K11720]
  lptB (RZR91_06275): LPS export ABC transporter ATP-binding protein [K06861; EC 7.5.2.5]
  RZR91_09305: hypothetical protein [K09811]
  RZR91_09310: ABC transporter ATP-binding protein [K09812]
  RZR91_06690: ABC transporter ATP-binding protein [K11085; EC 7.5.2.6]
